Fanconi anemia pathway - Anarhichas minor (spotted wolffish)
KEGG pathway amir03460
Organism: Anarhichas minor (spotted wolffish) (Eukaryotes > Animals > Fishes > other Teleostei)
The steps and any description are KEGG's general ones. This genome's genes are matched to them by orthology.
Only part of this genome's gene assignments is listed here.
Class: Genetic Information Processing > Replication and repair

[Interactions and regulation (reference wiring, genes placed by orthology)]
atr phosphorylates fanci.
142956050 [WDR48] inhibits fancl.
The complex of fancl + hes1/hes4/142956631 [HES1] ubiquitinates fanci.
top3b/top3a binds rpa1.

[Genes]
top3b (142933874): DNA topoisomerase III [K03165; EC 5.6.2.1]
top3a (142942687): DNA topoisomerase III [K03165; EC 5.6.2.1]
rad51 (142942460): DNA repair protein RAD51 [K04482]
hes1 (142946989): hairy and enhancer of split 1 [K06054]
hes4 (142948929): hairy and enhancer of split 1 [K06054]
142956631: hairy and enhancer of split 1 [K06054]
atr (142968371): serine/threonine-protein kinase ATR [K06640; EC 2.7.11.1]
rpa1 (142959553): replication factor A1 [K07466]
mlh1 (142932619): DNA mismatch repair protein MLH1 [K08734]
mus81 (142950797): crossover junction endonuclease MUS81 [K08991; EC 3.1.22.-]
fancl (142933428): E3 ubiquitin-protein ligase FANCL [K10606; EC 2.3.2.27]
fanci (142947350): fanconi anemia group I protein [K10895]
142956050: WD repeat-containing protein 48 [K15361]
